Lyases: carbon-nitrogen lyases (EC 4.3) in the metabolic network seed_Seed272634_1 of Mycoplasma pneumoniae (strain ATCC 29342 / M129 / Subtype 1) (Mycoplasmoides pneumoniae)

- Pyridoxal 5-phosphate synthase (rxn05144): D-glyceraldehyde 3-phosphate + D-ribulose 5-phosphate + L-glutamine => pyridoxal 5'-phosphate + H(+) + L-glutamate + phosphate + 3 H2O [cytoplasm]. EC 4.3.3.6
